Pathway: Glycosylphosphatidylinositol (GPI)-anchor biosynthesis - Aquila chrysaetos chrysaetos (golden eagle)
KEGG pathway achc00563
Organism: Aquila chrysaetos chrysaetos (golden eagle) (Eukaryotes > Animals > Birds > Accipitriformes)
Projected from a reference pathway through KEGG orthologs, so not all of it need apply to this organism.
Class: Metabolism > Glycan biosynthesis and metabolism

## GPI-anchor biosynthesis, core oligosaccharide (module M00065, complete in this genome)
(1) 1-Phosphatidyl-D-myo-inositol => (GlcNAc)1 (Ino-P)1. UDP-N-acetyl-D-glucosamine + 1-Phosphatidyl-D-myo-inositol <=> UDP + G00143 (R05916, EC 2.4.1.198). Catalysed by phosphatidylinositol N-acetylglucosaminyltransferase subunit A: PIGA (115334689); phosphatidylinositol N-acetylglucosaminyltransferase subunit H: PIGH (115333535); phosphatidylinositol N-acetylglucosaminyltransferase subunit C: PIGC (115348820); phosphatidylinositol N-acetylglucosaminyltransferase subunit Q: PIGQ (115335606); phosphatidylinositol N-acetylglucosaminyltransferase subunit P: PIGP (115343977); dolichol phosphate-mannose biosynthesis regulatory protein: DPM2 (115334784); phosphatidylinositol N-acetylglucosaminyltransferase subunit Y: PIGY (115335187).
(2) (GlcNAc)1 (Ino-P)1 => (GlcN)1 (Ino-P)1. G00143 + H2O <=> G00144 + Acetate (R05917, EC 3.5.1.89). Catalysed by N-acetylglucosaminylphosphatidylinositol deacetylase: PIGL (115346877).
(3) (GlcN)1 (Ino-P)1 => (GlcN)1 (Ino(acyl)-P)1. G00144 + Palmitoyl-CoA <=> G00145 + CoA (R05918, EC 2.3.-.-). Catalysed by glucosaminylphosphatidylinositol acyltransferase: PIGW (115347493).
(4) (GlcN)1 (Ino(acyl)-P)1 => (GlcN)1 (Ino(acyl)-P)1 (Man)1. Dolichyl phosphate D-mannose + G00145 <=> Dolichyl phosphate + G00146 (R05919, EC 2.4.1.-). Catalysed by GPI mannosyltransferase 1 subunit M: PIGM (115350299); GPI mannosyltransferase 1 subunit X: PIGX (115346857).
(5) (GlcN)1 (Ino(acyl)-P)1 (Man)1 <=> (GlcN)1 (Ino(acyl)-P)1 (Man)2. G00146 + Dolichyl phosphate D-mannose <=> G13128 + Dolichyl phosphate (R12350, EC 2.4.1.-). Catalysed by GPI mannosyltransferase 2: PIGV (115352070).
(6) (GlcN)1 (Ino(acyl)-P)1 (Man)2 <=> (GlcN)1 (Ino(acyl)-P)1 (Man)2 (EtN)1 (P)1. G13128 + Phosphatidylethanolamine <=> G00148 + 1,2-Diacyl-sn-glycerol (R12351, EC 2.7.-.-). Catalysed by GPI ethanolamine phosphate transferase 1: PIGN (115353009).
(7) (GlcN)1 (Ino(acyl)-P)1 (Man)2 (EtN)1 (P)1 => (GlcN)1 (Ino(acyl)-P)1 (Man)3 (EtN)1 (P)1. Dolichyl phosphate D-mannose + G00148 <=> Dolichyl phosphate + G00149 (R05922, EC 2.4.1.-). Catalysed by GPI mannosyltransferase 3: PIGB (115341412).
(8) (GlcN)1 (Ino(acyl)-P)1 (Man)3 (EtN)1 (P)1 => (GlcN)1 (Ino(acyl)-P)1 (Man)3 (EtN)2 (P)2. Phosphatidylethanolamine + G00149 <=> 1,2-Diacyl-sn-glycerol + G13044 (R08107, EC 2.7.-.-). Catalysed by GPI ethanolamine phosphate transferase 2/3 subunit F: PIGF (115349747); GPI ethanolamine phosphate transferase 3 subunit O: PIGO (115336746).
(9) (GlcN)1 (Ino(acyl)-P)1 (Man)3 (EtN)2 (P)2 => (GlcN)1 (Ino(acyl)-P)1 (Man)3 (EtN)3 (P)3. Phosphatidylethanolamine + G13044 <=> 1,2-Diacyl-sn-glycerol + G13152 (R12702, EC 2.7.-.-). Catalysed by GPI ethanolamine phosphate transferase 2/3 subunit F: PIGF; ethanolamine phosphate transferase 2 subunit G: PIGG (115336422).

## GPI-anchor remodeling (module M00983, complete in this genome)
(1) C22970 => C22971. C22970 + H2O <=> C22971 + Hexadecanoic acid (R13398, EC 3.-.-.-). Catalysed by GPI inositol-deacylase: PGAP1 (115342816).
(2) C22971 => C22963. C22971 + H2O <=> C22963 + Ethanolamine phosphate (R13399, EC 3.1.-.-). Catalysed by ethanolamine phosphate phosphodiesterase: MPPE1 (115340478).
(3) C22963 => C22964. C22963 + H2O <=> C22964 + Unsaturated fatty acid (R13394, EC 3.1.1.-). Catalysed by post-GPI attachment to proteins factor 3: PGAP3 (115345142).
(4) C22964 => C22965. C22964 + Stearoyl-CoA <=> C22965 + CoA (R13396, EC 2.3.1.-). Catalysed by post-GPI attachment to proteins factor 2: PGAP2 (115353330).

## Further reactions
* (GlcN)1 (Ino-P)1 => 6-(alpha-D-glucosaminyl)-1D-myo-inositol. G00144 + H2O <=> 6-(alpha-D-glucosaminyl)-1D-myo-inositol + Phosphatidate (R06623, EC 3.1.4.50). Catalysed by glycosylphosphatidylinositol phospholipase D: GPLD1 (115353059).
* Dolichyl phosphate D-mannose + (GlcN)1 (Ino(acyl)-P)1 (Man)3 (EtN)1 (P)1 => (GlcN)1 (Ino(acyl)-P)1 (Man)4 (EtN)1 (P)1. Dolichyl phosphate D-mannose + G00149 <=> Dolichyl phosphate + G00140 (R07129, EC 2.4.1.-). Catalysed by GPI mannosyltransferase 4: PIGZ (115346846).
* (GlcN)1 (Ino(acyl)-P)1 (Man)4 (EtN)1 (P)1 + Phosphatidylethanolamine => (GlcN)1 (Ino(acyl)-P)1 (Man)4 (EtN)2 (P)2. Phosphatidylethanolamine + G00140 <=> 1,2-Diacyl-sn-glycerol + G00141 (R05923, EC 2.7.-.-). Catalysed by GPI ethanolamine phosphate transferase 2/3 subunit F: PIGF; GPI ethanolamine phosphate transferase 3 subunit O: PIGO.
* (GlcN)1 (Ino(acyl)-P)1 (Man)4 (EtN)2 (P)2 + Phosphatidylethanolamine => (GlcN)1 (Ino(acyl)-P)1 (Man)4 (EtN)3 (P)3. Phosphatidylethanolamine + G00141 <=> 1,2-Diacyl-sn-glycerol + G00151 (R05924, EC 2.7.-.-). Catalysed by GPI ethanolamine phosphate transferase 2/3 subunit F: PIGF; ethanolamine phosphate transferase 2 subunit G: PIGG.
* C22972 => Hexadecanoic acid + C22966. C22972 + H2O <=> C22966 + Hexadecanoic acid (R12687, EC 3.-.-.-). Catalysed by GPI inositol-deacylase: PGAP1.
* C22966 => C22967. C22966 + H2O <=> C22967 + Unsaturated fatty acid (R13395, EC 3.1.1.-). Catalysed by post-GPI attachment to proteins factor 3: PGAP3.
* (GlcN)1 (Man)3 (EtN)2 (P)2 (protein)1 (Ino-P)1 => (GalNAc)1 (GlcN)1 (Man)3 (EtN)2 (P)2 (protein)1 (Ino-P)1. UDP-N-acetyl-D-galactosamine + G13046 <=> UDP + G13350 (R13390). Catalysed by post-GPI attachment to proteins factor 4: PGAP4 (115337130).
* (GalNAc)1 (GlcN)1 (Man)3 (EtN)2 (P)2 (protein)1 (Ino-P)1 => (Gal)1 (GalNAc)1 (GlcN)1 (Man)3 (EtN)2 (P)2 (protein)1 (Ino-P)1. UDP-D-galactose + G13350 <=> UDP + G13351 (R13391, EC 2.4.1.62). Catalysed by ganglioside galactosyltransferase: B3GALT4 (115338495).

## Other genes on the map
* GPAA1 (115340167): glycosylphosphatidylinositol anchor attachment 1 protein isoform X2 [K05289]
* PIGK (115348786): GPI-anchor transamidase [K05290]
* PIGS (115347421): LOW QUALITY PROTEIN: GPI transamidase component PIG-S [K05291]
* PIGT (115339514): GPI transamidase component PIG-T isoform X1 [K05292]
* PIGU (115339511): phosphatidylinositol glycan anchor biosynthesis class U protein isoform X1 [K05293]

## Modules complete in this genome
* GPI-anchor biosynthesis, core oligosaccharide (M00065)
* GPI-anchor remodeling (M00983)
